Organism: Bremerella volcania. Proteins placed by automatic annotation (unreviewed entries).

Sub-pathway: adenosylcobalamin from cob(II)yrinate a,c-diamide
Step 2 of 7: corrinoid adenosyltransferase (EC 2.5.1.17). Genes: yvqK (Pan97_21170, A0A518C793)
  2 cob(II)alamin + reduced [electron-transfer flavoprotein] + 2 ATP = 2 adenosylcob(III)alamin + 2 triphosphate + oxidized [electron-transfer flavoprotein] + 3 H(+) [RHEA:28671]
  2 cob(II)yrinate a,c diamide + reduced [electron-transfer flavoprotein] + 2 ATP = 2 adenosylcob(III)yrinate a,c-diamide + 2 triphosphate + oxidized [electron-transfer flavoprotein] + 3 H(+) [RHEA:11528]

Not placed at a step:
Other members. Genes: cobL (Pan97_33130, A0A518CAM9)

Pathway: adenosylcobalamin biosynthesis (cofactor biosynthesis) in Bremerella volcania.
